Organism: Danio rerio

Inferred computationally, by protein orthology, from the curated human pathway; names of forms and residue numbers follow that pathway's proteins.

Steps:

1. FOXG1 binds FOXO:SMAD complexes
Reaction: foxg1a + FOXO3,(FOXO1,FOXO4):p-2S-SMAD2/3:SMAD4 => FOXG1:FOXO3,(FOXO1,FOXO4):p-2S-SMAD2/3:SMAD4
Location: nucleoplasm
Where:
  FOXO3,(FOXO1,FOXO4):p-2S-SMAD2/3:SMAD4 = complex of FOXO3,(FOXO1,FOXO4), Ghost homologue of p-2S-SMAD2,3:SMAD4
  FOXO3,(FOXO1,FOXO4) = any of foxo3b, foxo1a, FOXO4
  FOXG1:FOXO3,(FOXO1,FOXO4):p-2S-SMAD2/3:SMAD4 = complex of foxg1a, FOXO3,(FOXO1,FOXO4):p-2S-SMAD2/3:SMAD4
References, PMID: 15084259

Genes (4): foxg1a, foxo1a, foxo3b, foxo4

Pathway: FOXO-mediated transcription of cell cycle genes
Reactome R-DRE-9617828

Parent pathway: FOXO-mediated transcription

References, PMID: 18444242, 10783894, 11964479, 21159781, 18787071, 15458387, 12048180, 23580232, 18375530, 16885393, 25843800, 14966295, 15084259, 14734530, 21196578, 17353275, 24047697, 23918930, 16493026, 11094066, 11884591, 24452601